One subsystem of ecModel_batch (Yeast-Species-GEMs, ec_Dekkera_bruxellensis_GEM), a genome-scale metabolic model of Brettanomyces bruxellensis: 63 reactions and 33 genes.

1. 2-oxo-4-methyl-3-carboxypentanoate decarboxylation, EC 2.6.1.42
   (2S)-2-isopropyl-3-oxosuccinate + H+ → 4-methyl-2-oxopentanoate + CO2  (cytoplasm)
   Genes: BAT2 [YJR148W]

2. leucine transaminase (reversible), EC 2.6.1.42
   4-methyl-2-oxopentanoate + L-glutamate → 2-oxoglutarate + L-leucine  (cytoplasm)
   Genes: BAT2 [YJR148W]

3. isoleucine transaminase, EC 2.6.1.42
   2-oxoglutarate + L-isoleucine → (S)-3-methyl-2-oxopentanoate + L-glutamate  (cytoplasm)
   Genes: BAT2 [YJR148W]

4. isoleucine transaminase (reversible), EC 2.6.1.42
   (S)-3-methyl-2-oxopentanoate + L-glutamate → 2-oxoglutarate + L-isoleucine  (cytoplasm)
   Genes: BAT2 [YJR148W]

5. leucine transaminase, EC 2.6.1.42
   2-oxoglutarate + L-leucine → 4-methyl-2-oxopentanoate + L-glutamate  (cytoplasm)
   Genes: BAT2 [YJR148W]

6. 2-aminoadipate transaminase, EC 2.6.1.39, 2.6.1.57, 2.6.1.7
   2-oxoadipic acid + L-glutamate → 2-oxoglutarate + L-2-aminoadipate  (cytoplasm)
   Genes: YER152C [A0A3F2Y4N4_DEKBR] or ARO8 [Dekkera_bruxellensis@Seq_4663] or BNA3 [A0A3F2YAC1_DEKBR]

7. phenylalanine transaminase, EC 2.6.1.39, 2.6.1.57
   2-oxoglutarate + L-phenylalanine → keto-phenylpyruvate + L-glutamate  (cytoplasm)
   Genes: ARO8 [Dekkera_bruxellensis@Seq_4663]

8. phenylalanine transaminase (reversible), EC 2.6.1.39, 2.6.1.57
   keto-phenylpyruvate + L-glutamate → 2-oxoglutarate + L-phenylalanine  (cytoplasm)
   Genes: ARO8 [Dekkera_bruxellensis@Seq_4663]

9. tryptophan transaminase, EC 2.6.1.39, 2.6.1.57
   2-oxoglutarate + L-tryptophan → indole-3-pyruvate + L-glutamate  (cytoplasm)
   Genes: ARO8 [Dekkera_bruxellensis@Seq_4663]

10. gamma-glutamylcysteine synthetase, EC 6.3.2.2
   ATP + L-cysteine + L-glutamate → ADP + H+ + L-gamma-glutamyl-L-cysteine + phosphate  (cytoplasm)
   Genes: GSH1 [Dekkera_bruxellensis@Seq_1863]

11. glutathione synthetase (No1)
   ATP + L-gamma-glutamyl-L-cysteine + L-glycine + 5.0505e-06 prot_A0A3F2XYA1 → ADP + glutathione + H+ + phosphate  (cytoplasm)
   Genes: GSH2 [A0A3F2XYA1_DEKBR]

12. tyrosine transaminase, EC 2.6.1.39, 2.6.1.57
   3-(4-hydroxyphenyl)pyruvate + L-glutamate → 2-oxoglutarate + L-tyrosine  (cytoplasm)
   Genes: ARO8 [Dekkera_bruxellensis@Seq_4663]

13. valine transaminase, EC 2.6.1.42
   2-oxoglutarate + L-valine → 3-methyl-2-oxobutanoate + L-glutamate  (cytoplasm)
   Genes: BAT2 [YJR148W]

14. valine transaminase (reversible), EC 2.6.1.42
   3-methyl-2-oxobutanoate + L-glutamate → 2-oxoglutarate + L-valine  (cytoplasm)
   Genes: BAT2 [YJR148W]

15. 2-aminoadipate transaminase (reversible), EC 2.6.1.39, 2.6.1.57, 2.6.1.7
   2-oxoglutarate + L-2-aminoadipate → 2-oxoadipic acid + L-glutamate  (cytoplasm)
   Genes: YER152C [A0A3F2Y4N4_DEKBR] or ARO8 [Dekkera_bruxellensis@Seq_4663] or BNA3 [A0A3F2YAC1_DEKBR]

16. aspartate transaminase (reversible) (arm)
   L-glutamate + oxaloacetate → pmet_r_0216_REV  (cytoplasm)
   Genes: AAT2 [A0A3F2Y338_DEKBR] or AAT1 [A0A3F2XY64_DEKBR]

17. aspartate transaminase (reversible) (No1)
   4.1459e-07 prot_A0A3F2Y338 + pmet_r_0216_REV → 2-oxoglutarate + L-aspartate  (cytoplasm)
   Genes: AAT2 [A0A3F2Y338_DEKBR]

18. tyrosine transaminase (reversible), EC 2.6.1.39, 2.6.1.57
   2-oxoglutarate + L-tyrosine → 3-(4-hydroxyphenyl)pyruvate + L-glutamate  (cytoplasm)
   Genes: ARO8 [Dekkera_bruxellensis@Seq_4663]

19. aspartate transaminase (arm)
   2-oxoglutarate + L-aspartate → pmet_r_0216  (cytoplasm)
   Genes: AAT2 [A0A3F2Y338_DEKBR] or AAT1 [A0A3F2XY64_DEKBR]

20. aspartate transaminase (No1)
   pmet_r_0216 + 5.2411e-07 prot_A0A3F2Y338 → L-glutamate + oxaloacetate  (cytoplasm)
   Genes: AAT2 [A0A3F2Y338_DEKBR]

21. aspartate transaminase (No2)
   pmet_r_0216 + 5.2411e-07 prot_A0A3F2XY64 → L-glutamate + oxaloacetate  (cytoplasm)
   Genes: AAT1 [A0A3F2XY64_DEKBR]

22. L-erythro-4-hydroxyglutamate:2-oxoglutarate aminotransferase (No1)
   2-oxoglutarate + erythro-4-hydroxy-L-glutamic acid + 8.6266e-07 prot_A0A3F2Y338 → 4-hydroxy-2-oxoglutarate + L-glutamate  (cytoplasm)
   Genes: AAT2 [A0A3F2Y338_DEKBR]

23. aspartate kinase, EC 2.7.2.4
   ATP + L-aspartate → 4-phospho-L-aspartate + ADP  (cytoplasm)
   Genes: HOM3 [A0A3F2YA09_DEKBR]

24. aspartate-semialdehyde dehydrogenase, EC 1.2.1.11
   4-phospho-L-aspartate + H+ + NADPH → L-aspartate 4-semialdehyde + NADP(+) + phosphate  (cytoplasm)
   Genes: HOM2 [A0A3F2Y4C8_DEKBR]

25. homoserine dehydrogenase (NADH), EC 1.1.1.3
   H+ + L-aspartate 4-semialdehyde + NADH → L-homoserine + NAD  (cytoplasm)
   Genes: HOM6 [A0A3F2Y7I8_DEKBR]

26. homoserine O-trans-acetylase, EC 2.3.1.31
   acetyl-CoA + L-homoserine → CoA + O-acetyl-L-homoserine  (cytoplasm)
   Genes: MET2 [A0A3F2Y2J0_DEKBR]

27. cystathionine gamma-synthase, EC 2.5.1.48
   L-cysteine + O-acetyl-L-homoserine → acetate + H+ + L-cystathionine  (cytoplasm)
   Genes: STR2 [YJR130C]

28. cystathionine b-lyase, EC 4.4.1.8
   H2O + L-cystathionine → ammonium + L-homocysteine + pyruvate  (cytoplasm)
   Genes: STR3 [A0A3F2Y3Z8_DEKBR]

29. 5-methyltetrahydropteroyltriglutamate-homocysteine S-methyltransferase, EC 2.1.1.14
   5-methyltetrahydropteroyltri-L-glutamic acid + L-homocysteine → L-methionine + tetrahydropteroyltri-L-glutamic acid  (cytoplasm)
   Genes: MET6 [A0A3F2Y7B9_DEKBR]

30. methionine adenosyltransferase (No1)
   ATP + H2O + L-methionine + 3.7037e-05 prot_A0A3F2Y712 → diphosphate + phosphate + S-adenosyl-L-methionine  (cytoplasm)
   Genes: SAM2 [A0A3F2Y712_DEKBR]

31. adenosylmethionine decarboxylase, EC 4.1.1.50
   H+ + S-adenosyl-L-methionine → CO2 + S-adenosylmethioninamine  (cytoplasm)
   Genes: SPE2 [A0A3F2Y6L0_DEKBR]

32. spermidine synthase, EC 2.5.1.16
   putrescine + S-adenosylmethioninamine → 5'-S-methyl-5'-thioadenosine + H+ + spermidine  (cytoplasm)
   Genes: SPE3 [A0A3F2Y5Z0_DEKBR]

33. 5'-methylthioadenosine phosphorylase (No1)
   5'-S-methyl-5'-thioadenosine + phosphate + 0.0010684 prot_A0A3F2Y5B6 → adenine + S-methyl-5-thio-alpha-D-ribose 1-phosphate  (cytoplasm)
   Genes: MEU1 [A0A3F2Y5B6_DEKBR]

34. spermine synthase, EC 2.5.1.22
   S-adenosylmethioninamine + spermidine → 5'-S-methyl-5'-thioadenosine + H+ + spermine  (cytoplasm)
   Genes: SPE4 [A0A3F2Y4J4_DEKBR]

35. homocysteine S-methyltransferase, EC 2.1.1.10
   L-homocysteine + S-adenosyl-L-methionine → H+ + L-methionine + S-adenosyl-L-homocysteine  (cytoplasm)
   Genes: MHT1 [YLL062C] or SAM4 [A0A3F2XZU4_DEKBR]

36. adenosylhomocysteinase (No1)
   H2O + S-adenosyl-L-homocysteine + 0.00035162 prot_A0A3F2Y353 → adenosine + L-homocysteine  (cytoplasm)
   Genes: SAH1 [A0A3F2Y353_DEKBR]

37. methionine synthase, EC 2.1.1.14
   5-methyltetrahydrofolate + L-homocysteine → H+ + L-methionine + THF  (cytoplasm)
   Genes: MET6 [A0A3F2Y7B9_DEKBR]

38. O-succinylhomoserine lyase (L-cysteine) (reversible), EC 4.4.1.1
   H+ + L-cystathionine + succinate → L-cysteine + O-succinyl-L-homoserine  (cytoplasm)
   Genes: YLL058W or YML082W [A0A3F2Y910_DEKBR]

39. O-succinylhomoserine lyase (L-cysteine), EC 4.4.1.1
   L-cysteine + O-succinyl-L-homoserine → H+ + L-cystathionine + succinate  (cytoplasm)
   Genes: YLL058W or YML082W [A0A3F2Y910_DEKBR]

40. O-acetylhomoserine (thiol)-lyase, EC 2.5.1.47, 2.5.1.49
   methanethiol + O-acetyl-L-homoserine → acetate + H+ + L-methionine  (cytoplasm)
   Genes: MET17 [A0A3F2Y4X3_DEKBR]

41. O-acetylhomoserine (thiol)-lyase, EC 2.5.1.47, 2.5.1.49
   hydrogen sulfide + O-acetyl-L-homoserine → acetate + H+ + L-homocysteine  (cytoplasm)
   Genes: MET17 [A0A3F2Y4X3_DEKBR]

42. homoserine dehydrogenase (NADP), EC 1.1.1.3
   H+ + L-aspartate 4-semialdehyde + NADPH → L-homoserine + NADP(+)  (cytoplasm)
   Genes: HOM6 [A0A3F2Y7I8_DEKBR]

43. aspartate transaminase (reversible) (No2)
   4.1459e-07 prot_A0A3F2XY64 + pmet_r_0216_REV → 2-oxoglutarate + L-aspartate  (cytoplasm)
   Genes: AAT1 [A0A3F2XY64_DEKBR]

44. cysteine synthase, EC 2.5.1.47, 2.5.1.49
   hydrogen sulfide + O-acetyl-L-serine → acetate + H+ + L-cysteine  (cytoplasm)
   Genes: MET17 [A0A3F2Y4X3_DEKBR]

45. 2,3-diketo-5-methylthio-1-phosphopentane degradation reaction (No1)
   5-(methylsulfanyl)-2,3-dioxopentyl phosphate + 3 H2O + 1.0684e-06 prot_A0A3F2Y506 + 1.0684e-06 prot_A0A3F2Y6C7 → 4-methylthio-2-oxobutanoate + formate + 6 H+ + phosphate  (cytoplasm)
   Genes: UTR4 [A0A3F2Y506_DEKBR] and ADI1 [A0A3F2Y6C7_DEKBR]

46. 2-oxo-4-methyl-3-carboxypentanoate decarboxylation (No1)
   (2S)-2-isopropyl-3-oxosuccinate [mitochondrion] + H+ [mitochondrion] + 2.2474e-07 prot_A0A3F2Y400 [cytoplasm] → 4-methyl-2-oxopentanoate [mitochondrion] + CO2 [mitochondrion]
   Genes: BAT1 [A0A3F2Y400_DEKBR]

47. leucine transaminase (reversible) (No1)
   4-methyl-2-oxopentanoate [mitochondrion] + L-glutamate [mitochondrion] + 2.584e-07 prot_A0A3F2Y400 [cytoplasm] → 2-oxoglutarate [mitochondrion] + L-leucine [mitochondrion]
   Genes: BAT1 [A0A3F2Y400_DEKBR]

48. isoleucine transaminase (No1)
   2-oxoglutarate [mitochondrion] + L-isoleucine [mitochondrion] + 2.584e-07 prot_A0A3F2Y400 [cytoplasm] → (S)-3-methyl-2-oxopentanoate [mitochondrion] + L-glutamate [mitochondrion]
   Genes: BAT1 [A0A3F2Y400_DEKBR]

49. isoleucine transaminase (reversible) (No1)
   (S)-3-methyl-2-oxopentanoate [mitochondrion] + L-glutamate [mitochondrion] + 2.584e-07 prot_A0A3F2Y400 [cytoplasm] → 2-oxoglutarate [mitochondrion] + L-isoleucine [mitochondrion]
   Genes: BAT1 [A0A3F2Y400_DEKBR]

50. L-erythro-4-hydroxyglutamate:2-oxoglutarate aminotransferase (No1)
   2-oxoglutarate [mitochondrion] + erythro-4-hydroxy-L-glutamic acid [mitochondrion] + 8.6266e-07 prot_A0A3F2XY64 [cytoplasm] → 4-hydroxy-2-oxoglutarate [mitochondrion] + L-glutamate [mitochondrion]
   Genes: AAT1 [A0A3F2XY64_DEKBR]

51. aspartate transaminase (No1)
   L-glutamate [mitochondrion] + oxaloacetate [mitochondrion] + 4.1459e-07 prot_A0A3F2XY64 [cytoplasm] → 2-oxoglutarate [mitochondrion] + L-aspartate [mitochondrion]
   Genes: AAT1 [A0A3F2XY64_DEKBR]

52. leucine transaminase (No1)
   2-oxoglutarate [mitochondrion] + L-leucine [mitochondrion] + 3.0933e-07 prot_A0A3F2Y400 [cytoplasm] → 4-methyl-2-oxopentanoate [mitochondrion] + L-glutamate [mitochondrion]
   Genes: BAT1 [A0A3F2Y400_DEKBR]

53. valine transaminase, mitochondiral (reversible) (No1)
   3-methyl-2-oxobutanoate [mitochondrion] + L-glutamate [mitochondrion] + 2.584e-07 prot_A0A3F2Y400 [cytoplasm] → 2-oxoglutarate [mitochondrion] + L-valine [mitochondrion]
   Genes: BAT1 [A0A3F2Y400_DEKBR]

54. valine transaminase, mitochondiral (No1)
   2-oxoglutarate [mitochondrion] + L-valine [mitochondrion] + 2.2474e-07 prot_A0A3F2Y400 [cytoplasm] → 3-methyl-2-oxobutanoate [mitochondrion] + L-glutamate [mitochondrion]
   Genes: BAT1 [A0A3F2Y400_DEKBR]

55. purine-nucleoside phosphorylase (No1)
   nicotinamide ribose + phosphate + 2.4452e-06 prot_A0A3F2Y5B6 + 2.4452e-06 prot_A0A3F2XZW0 + 2.4452e-06 prot_A0A3F2YAB8 → alpha-D-ribose 1-phosphate(2-) + H+ + nicotinamide  (cytoplasm)
   Genes: URH1 [A0A3F2YAB8_DEKBR] and MEU1 [A0A3F2Y5B6_DEKBR] and PNP1 [A0A3F2XZW0_DEKBR]

56. malate dehydrogenase, peroxisomal, EC 1.1.1.37
   (S)-malate + NAD → H+ + NADH + oxaloacetate  (peroxisome)
   Genes: MDH3 [A0A3F2XXK8_DEKBR]

57. malate dehydrogenase, peroxisomal (reversible), EC 1.1.1.37
   H+ + NADH + oxaloacetate → (S)-malate + NAD  (peroxisome)
   Genes: MDH3 [A0A3F2XXK8_DEKBR]

58. aspartate transaminase (reversible) (No1)
   L-glutamate [peroxisome] + oxaloacetate [peroxisome] + 4.1459e-07 prot_A0A3F2Y338 [cytoplasm] → 2-oxoglutarate [peroxisome] + L-aspartate [peroxisome]
   Genes: AAT2 [A0A3F2Y338_DEKBR]

59. aspartate transaminase (No1)
   2-oxoglutarate [peroxisome] + L-aspartate [peroxisome] + 5.2411e-07 prot_A0A3F2Y338 [cytoplasm] → L-glutamate [peroxisome] + oxaloacetate [peroxisome]
   Genes: AAT2 [A0A3F2Y338_DEKBR]

60. tyrosine transaminase (No1)
   3-(4-hydroxyphenyl)pyruvate [peroxisome] + L-glutamate [peroxisome] + 4.1459e-07 prot_A0A3F2Y338 [cytoplasm] → 2-oxoglutarate [peroxisome] + L-tyrosine [peroxisome]
   Genes: AAT2 [A0A3F2Y338_DEKBR]

61. L-erythro-4-hydroxyglutamate:2-oxoglutarate aminotransferase (No1)
   2-oxoglutarate [peroxisome] + erythro-4-hydroxy-L-glutamic acid [peroxisome] + 8.6266e-07 prot_A0A3F2Y338 [cytoplasm] → 4-hydroxy-2-oxoglutarate [peroxisome] + L-glutamate [peroxisome]
   Genes: AAT2 [A0A3F2Y338_DEKBR]

62. malate dehydrogenase (No1)
   (S)-malate [mitochondrion] + NAD [mitochondrion] + 2.4345e-07 prot_A0A3F2Y972 [cytoplasm] → H+ [mitochondrion] + NADH [mitochondrion] + oxaloacetate [mitochondrion]
   Genes: MDH1 [A0A3F2Y972_DEKBR]

63. malate dehydrogenase (reversible) (No1)
   H+ [mitochondrion] + NADH [mitochondrion] + oxaloacetate [mitochondrion] + 2.2844e-09 prot_A0A3F2Y972 [cytoplasm] → (S)-malate [mitochondrion] + NAD [mitochondrion]
   Genes: MDH1 [A0A3F2Y972_DEKBR]

Subsystem: Cysteine and methionine metabolism